Organism: Frateuria aurantia DSM 6220. Proteins placed by automatic annotation (unreviewed entries).

Other members. Genes: Fraau_1099 (H8L3C3), Fraau_1100 (H8L3C4)

Pathway: poly-(R)-3-hydroxybutanoate biosynthesis (biopolymer metabolism) in Frateuria aurantia DSM 6220.
